Lipoprotein biosynthesis (signal peptide cleavage) in Mycobacterium paraseoulense

Class: Protein modification. Proteins placed by automatic annotation (unreviewed entries).

Other members. Genes: lspA (BST39_11630, A0A1X0IAW1)
